Pathway: Primary bile acid biosynthesis - Gorilla gorilla gorilla (western lowland gorilla)
KEGG pathway ggo00120
Organism: Gorilla gorilla gorilla (western lowland gorilla) (Eukaryotes > Animals > Mammals > Primates)
Genes are placed on KEGG's reference pathway by orthology. The organism may not use every step.
Class: Metabolism > Lipid metabolism

Bile acids are steroid carboxylic acids derived from cholesterol in vertebrates. The primary bile acids, cholic acid and chenodeoxycholic acid, are synthesized in the liver and conjugated with taurine or glycine before secretion via bile into the intestine. The conversion from cholesterol to cholic and chenodeoxycholic acids involves four steps: 1) the initiation of synthesis by 7alpha-hydroxylation of sterol precursors, 2) further modifications to the ring structures, 3) side-chain oxidation and shortening (cleavage) by three carbons, and 4) conjugation of the bile acid with taurine or glycine.

Bile acid biosynthesis, cholesterol => cholate/chenodeoxycholate (module M00104, complete in this genome):
1) Cholesterol => 7alpha-Hydroxycholesterol. Cholesterol + Oxygen + [Reduced NADPH---hemoprotein reductase] <=> 7alpha-Hydroxycholesterol + [Oxidized NADPH---hemoprotein reductase] + H2O (R01463, EC 1.14.14.23). Catalysed by cholesterol 7alpha-monooxygenase: CYP7A1 (101132324).
2) 7alpha-Hydroxycholesterol => 7alpha-Hydroxycholest-4-en-3-one. 7alpha-Hydroxycholesterol + NAD+ <=> 7alpha-Hydroxycholest-4-en-3-one + NADH + H+ (R04263, EC 1.1.1.181). Catalysed by cholest-5-ene-3beta,7alpha-diol 3beta-dehydrogenase: HSD3B7 (101148659).
3) 7alpha-Hydroxycholest-4-en-3-one => 4-Cholesten-7alpha,12alpha-diol-3-one. 7alpha-Hydroxycholest-4-en-3-one + [Reduced NADPH---hemoprotein reductase] + Oxygen <=> 4-Cholesten-7alpha,12alpha-diol-3-one + [Oxidized NADPH---hemoprotein reductase] + H2O (R04826, EC 1.14.14.139). Catalysed by sterol 12-alpha-hydroxylase: CYP8B1 (101147556).
4) 4-Cholesten-7alpha,12alpha-diol-3-one => 7alpha,12alpha-Dihydroxy-5beta-cholestan-3-one. 7alpha,12alpha-Dihydroxy-5beta-cholestan-3-one + NADP+ <=> 4-Cholesten-7alpha,12alpha-diol-3-one + NADPH + H+ (R04823, EC 1.3.1.3). Catalysed by 3-oxo-5-beta-steroid 4-dehydrogenase: AKR1D1 (101127761).
5) 7alpha,12alpha-Dihydroxy-5beta-cholestan-3-one => 3alpha,7alpha,12alpha-Trihydroxy-5beta-cholestane. 3alpha,7alpha,12alpha-Trihydroxy-5beta-cholestane + NAD+ <=> 7alpha,12alpha-Dihydroxy-5beta-cholestan-3-one + NADH + H+ (R04824, EC 1.1.1.50). Catalysed by 3alpha-hydroxysteroid 3-dehydrogenase / chlordecone reductase: 101148343. Alternatively: 3alpha,7alpha,12alpha-Trihydroxy-5beta-cholestane + NADP+ <=> 7alpha,12alpha-Dihydroxy-5beta-cholestan-3-one + NADPH + H+ (R04825, EC 1.1.1.50). Catalysed by 3alpha-hydroxysteroid 3-dehydrogenase / chlordecone reductase: 101148343.
6) 3alpha,7alpha,12alpha-Trihydroxy-5beta-cholestane => 3alpha,7alpha,12alpha,26-Tetrahydroxy-5beta-cholestane. 3alpha,7alpha,12alpha-Trihydroxy-5beta-cholestane + Oxygen + 2 H+ + 2 Reduced adrenal ferredoxin <=> 3alpha,7alpha,12alpha,26-Tetrahydroxy-5beta-cholestane + H2O + 2 Oxidized adrenal ferredoxin (R04807, EC 1.14.15.15). Catalysed by cholestanetriol 26-monooxygenase: CYP27A1 (101131774).
7) 3alpha,7alpha,12alpha,26-Tetrahydroxy-5beta-cholestane <=> 3alpha,7alpha,12alpha-Trihydroxy-5beta-cholestan-26-al (R08759, EC 1.14.15.15). Catalysed by cholestanetriol 26-monooxygenase: CYP27A1.
8) 3alpha,7alpha,12alpha-Trihydroxy-5beta-cholestan-26-al => 3alpha,7alpha,12alpha-Trihydroxy-5beta-cholestanoate. 3alpha,7alpha,12alpha-Trihydroxy-5beta-cholestan-26-al + Oxygen + 2 H+ + 2 Reduced adrenal ferredoxin <=> 3alpha,7alpha,12alpha-Trihydroxy-5beta-cholestanoate + H2O + 2 Oxidized adrenal ferredoxin (R08761, EC 1.14.15.15). Catalysed by cholestanetriol 26-monooxygenase: CYP27A1.
9) 3alpha,7alpha,12alpha-Trihydroxy-5beta-cholestanoate => (25R)-3alpha,7alpha,12alpha-Trihydroxy-5beta-cholestan-26-oyl-CoA. 3alpha,7alpha,12alpha-Trihydroxy-5beta-cholestanoate + ATP + CoA <=> (25R)-3alpha,7alpha,12alpha-Trihydroxy-5beta-cholestan-26-oyl-CoA + AMP + Diphosphate (R08733, EC 6.2.1.7). Catalysed by solute carrier family 27 (fatty acid transporter), member 5: SLC27A5 (101141402).
10) (25R)-3alpha,7alpha,12alpha-Trihydroxy-5beta-cholestan-26-oyl-CoA <=> (25S)-3alpha,7alpha,12alpha-Trihydroxy-5beta-cholestan-26-oyl-CoA (R08734, EC 5.1.99.4). Catalysed by alpha-methylacyl-CoA racemase: AMACR (101150575).
11) (25S)-3alpha,7alpha,12alpha-Trihydroxy-5beta-cholestan-26-oyl-CoA => (24E)-3alpha,7alpha,12alpha-Trihydroxy-5beta-cholest-24-enoyl-CoA. (25S)-3alpha,7alpha,12alpha-Trihydroxy-5beta-cholestan-26-oyl-CoA + Acceptor <=> (24E)-3alpha,7alpha,12alpha-Trihydroxy-5beta-cholest-24-enoyl-CoA + Reduced acceptor (R08735, EC 1.17.99.3). Catalysed by 3alpha,7alpha,12alpha-trihydroxy-5beta-cholestanoyl-CoA 24-hydroxylase: ACOX2 (101135855).
12) (24E)-3alpha,7alpha,12alpha-Trihydroxy-5beta-cholest-24-enoyl-CoA => (24R,25R)-3alpha,7alpha,12alpha,24-Tetrahydroxy-5beta-cholestanoyl-CoA. (24R,25R)-3alpha,7alpha,12alpha,24-Tetrahydroxy-5beta-cholestanoyl-CoA <=> (24E)-3alpha,7alpha,12alpha-Trihydroxy-5beta-cholest-24-enoyl-CoA + H2O (R04813, EC 4.2.1.107). Catalysed by (3R)-3-hydroxyacyl-CoA dehydrogenase / 3a,7a,12a-trihydroxy-5b-cholest-24-enoyl-CoA hydratase / enoyl-CoA hydratase 2: HSD17B4 (101129538).
13) (24R,25R)-3alpha,7alpha,12alpha,24-Tetrahydroxy-5beta-cholestanoyl-CoA => 3alpha,7alpha,12alpha-Trihydroxy-5beta-24-oxocholestanoyl-CoA. (24R,25R)-3alpha,7alpha,12alpha,24-Tetrahydroxy-5beta-cholestanoyl-CoA + NAD+ <=> 3alpha,7alpha,12alpha-Trihydroxy-5beta-24-oxocholestanoyl-CoA + NADH + H+ (R04812, EC 1.1.1.-). Catalysed by (3R)-3-hydroxyacyl-CoA dehydrogenase / 3a,7a,12a-trihydroxy-5b-cholest-24-enoyl-CoA hydratase / enoyl-CoA hydratase 2: HSD17B4.
14) 3alpha,7alpha,12alpha-Trihydroxy-5beta-24-oxocholestanoyl-CoA => Choloyl-CoA. Propanoyl-CoA + Choloyl-CoA <=> CoA + 3alpha,7alpha,12alpha-Trihydroxy-5beta-24-oxocholestanoyl-CoA (R03719, EC 2.3.1.176). Catalysed by sterol carrier protein 2: SCP2 (101143883).
15) Choloyl-CoA => Cholic acid. Choloyl-CoA + H2O <=> Cholic acid + CoA (R07296, EC 3.1.2.27). Catalysed by bile acid-CoA:amino acid N-acyltransferase: BAAT (101140183); acyl-CoA thioesterase 8: ACOT8 (101153013).
16) From the product of step 2: 7alpha-Hydroxycholest-4-en-3-one => 7alpha-Hydroxy-5beta-cholestan-3-one. 7alpha-Hydroxy-5beta-cholestan-3-one + NADP+ <=> 7alpha-Hydroxycholest-4-en-3-one + NADPH + H+ (R04817, EC 1.3.1.3). Catalysed by 3-oxo-5-beta-steroid 4-dehydrogenase: AKR1D1.
17) 7alpha-Hydroxy-5beta-cholestan-3-one => 3alpha,7alpha-Dihydroxy-5beta-cholestane. 3alpha,7alpha-Dihydroxy-5beta-cholestane + NAD+ <=> 7alpha-Hydroxy-5beta-cholestan-3-one + NADH + H+ (R04818, EC 1.1.1.50). Catalysed by 3alpha-hydroxysteroid 3-dehydrogenase / chlordecone reductase: 101148343. Alternatively: 3alpha,7alpha-Dihydroxy-5beta-cholestane + NADP+ <=> 7alpha-Hydroxy-5beta-cholestan-3-one + NADPH + H+ (R04819, EC 1.1.1.50). Catalysed by 3alpha-hydroxysteroid 3-dehydrogenase / chlordecone reductase: 101148343.
18) 3alpha,7alpha-Dihydroxy-5beta-cholestane => 3alpha,7alpha,26-Trihydroxy-5beta-cholestane. 3alpha,7alpha-Dihydroxy-5beta-cholestane + Oxygen + 2 H+ + 2 Reduced adrenal ferredoxin <=> 3alpha,7alpha,26-Trihydroxy-5beta-cholestane + H2O + 2 Oxidized adrenal ferredoxin (R04806, EC 1.14.15.15). Catalysed by cholestanetriol 26-monooxygenase: CYP27A1.
19) 3alpha,7alpha,26-Trihydroxy-5beta-cholestane <=> 3alpha,7alpha-Dihydroxy-5beta-cholestan-26-al (R08758, EC 1.14.15.15). Catalysed by cholestanetriol 26-monooxygenase: CYP27A1.
20) 3alpha,7alpha-Dihydroxy-5beta-cholestan-26-al => 3alpha,7alpha-Dihydroxy-5beta-cholestanate. 3alpha,7alpha-Dihydroxy-5beta-cholestan-26-al + Oxygen + 2 H+ + 2 Reduced adrenal ferredoxin <=> 3alpha,7alpha-Dihydroxy-5beta-cholestanate + H2O + 2 Oxidized adrenal ferredoxin (R08760, EC 1.14.15.15). Catalysed by cholestanetriol 26-monooxygenase: CYP27A1.
21) 3alpha,7alpha-Dihydroxy-5beta-cholestanate => (25R)-3alpha,7alpha-Dihydroxy-5beta-cholestanoyl-CoA. 3alpha,7alpha-Dihydroxy-5beta-cholestanate + ATP + CoA <=> (25R)-3alpha,7alpha-Dihydroxy-5beta-cholestanoyl-CoA + AMP + Diphosphate (R08738, EC 6.2.1.7). Catalysed by solute carrier family 27 (fatty acid transporter), member 5: SLC27A5.
22) (25R)-3alpha,7alpha-Dihydroxy-5beta-cholestanoyl-CoA <=> (25S)-3alpha,7alpha-Dihydroxy-5beta-cholestanoyl-CoA (R08739, EC 5.1.99.4). Catalysed by alpha-methylacyl-CoA racemase: AMACR.
23) (25S)-3alpha,7alpha-Dihydroxy-5beta-cholestanoyl-CoA => (24E)-3alpha,7alpha-Dihydroxy-5beta-cholest-24-enoyl-CoA. (25S)-3alpha,7alpha-Dihydroxy-5beta-cholestanoyl-CoA + Acceptor <=> (24E)-3alpha,7alpha-Dihydroxy-5beta-cholest-24-enoyl-CoA + Reduced acceptor (R08740, EC 1.17.99.3). Catalysed by 3alpha,7alpha,12alpha-trihydroxy-5beta-cholestanoyl-CoA 24-hydroxylase: ACOX2.
24) (24E)-3alpha,7alpha-Dihydroxy-5beta-cholest-24-enoyl-CoA => (24R,25R)-3alpha,7alpha,24-Trihydroxy-5beta-cholestanoyl-CoA. (24E)-3alpha,7alpha-Dihydroxy-5beta-cholest-24-enoyl-CoA + H2O <=> (24R,25R)-3alpha,7alpha,24-Trihydroxy-5beta-cholestanoyl-CoA (R04809, EC 4.2.1.107). Catalysed by (3R)-3-hydroxyacyl-CoA dehydrogenase / 3a,7a,12a-trihydroxy-5b-cholest-24-enoyl-CoA hydratase / enoyl-CoA hydratase 2: HSD17B4.
25) (24R,25R)-3alpha,7alpha,24-Trihydroxy-5beta-cholestanoyl-CoA => 3alpha,7alpha-Dihydroxy-5beta-24-oxocholestanoyl-CoA. (24R,25R)-3alpha,7alpha,24-Trihydroxy-5beta-cholestanoyl-CoA + NAD+ <=> 3alpha,7alpha-Dihydroxy-5beta-24-oxocholestanoyl-CoA + NADH + H+ (R04810, EC 1.1.1.-). Catalysed by (3R)-3-hydroxyacyl-CoA dehydrogenase / 3a,7a,12a-trihydroxy-5b-cholest-24-enoyl-CoA hydratase / enoyl-CoA hydratase 2: HSD17B4.
26) 3alpha,7alpha-Dihydroxy-5beta-24-oxocholestanoyl-CoA => Chenodeoxycholoyl-CoA. Propanoyl-CoA + Chenodeoxycholoyl-CoA <=> CoA + 3alpha,7alpha-Dihydroxy-5beta-24-oxocholestanoyl-CoA (R04811, EC 2.3.1.176). Catalysed by sterol carrier protein 2: SCP2.
27) Chenodeoxycholoyl-CoA => Chenodeoxycholate. Chenodeoxycholate + CoA <=> Chenodeoxycholoyl-CoA + H2O (R03974, EC 3.1.2.27). Catalysed by bile acid-CoA:amino acid N-acyltransferase: BAAT; acyl-CoA thioesterase 8: ACOT8.

Conjugated bile acid biosynthesis, cholate => taurocholate/glycocholate (module M00106, complete in this genome):
1) Cholic acid => Choloyl-CoA. ATP + Cholic acid + CoA <=> AMP + Diphosphate + Choloyl-CoA (R02794, EC 6.2.1.7). Catalysed by solute carrier family 27 (fatty acid transporter), member 5: SLC27A5.
2) Choloyl-CoA => Taurocholate. Choloyl-CoA + Taurine <=> CoA + Taurocholate (R03720, EC 2.3.1.65). Catalysed by bile acid-CoA:amino acid N-acyltransferase: BAAT.
3) From the product of step 1: Choloyl-CoA => Glycocholate. Choloyl-CoA + Glycine <=> CoA + Glycocholate (R03718, EC 2.3.1.65). Catalysed by bile acid-CoA:amino acid N-acyltransferase: BAAT.

Further reactions:
  Cholesterol => Cerebrosterol. Cholesterol + [Reduced NADPH---hemoprotein reductase] + Oxygen <=> Cerebrosterol + [Oxidized NADPH---hemoprotein reductase] + H2O (R07207, EC 1.14.14.25). Catalysed by cholesterol 24-hydroxylase: CYP46A1 (101142101).
  Cerebrosterol => (24S)-Cholest-5-ene-3beta,7alpha,24-triol. Cerebrosterol + [Reduced NADPH---hemoprotein reductase] + Oxygen <=> (24S)-Cholest-5-ene-3beta,7alpha,24-triol + [Oxidized NADPH---hemoprotein reductase] + H2O (R07208, EC 1.14.14.26). Catalysed by 24-hydroxycholesterol 7alpha-hydroxylase: CYP39A1 (101153001).
  (24S)-Cholest-5-ene-3beta,7alpha,24-triol => 7alpha,24-Dihydroxy-4-cholesten-3-one. (24S)-Cholest-5-ene-3beta,7alpha,24-triol + NAD+ <=> 7alpha,24-Dihydroxy-4-cholesten-3-one + NADH + H+ (R08721, EC 1.1.1.181). Catalysed by cholest-5-ene-3beta,7alpha-diol 3beta-dehydrogenase: HSD3B7.
  Cholesterol => 25-Hydroxycholesterol. Cholesterol + Reduced acceptor + Oxygen <=> 25-Hydroxycholesterol + Acceptor + H2O (R07218, EC 1.14.99.38). Catalysed by cholesterol 25-hydroxylase: CH25H (101125247).
  25-Hydroxycholesterol => Cholest-5-ene-3beta,7alpha,25-triol. 25-Hydroxycholesterol + [Reduced NADPH---hemoprotein reductase] + Oxygen <=> Cholest-5-ene-3beta,7alpha,25-triol + [Oxidized NADPH---hemoprotein reductase] + H2O (R07209, EC 1.14.14.29). Catalysed by 25/26-hydroxycholesterol 7alpha-hydroxylase: CYP7B1 (101124249).
  Cholest-5-ene-3beta,7alpha,25-triol => 7alpha,25-Dihydroxy-4-cholesten-3-one. Cholest-5-ene-3beta,7alpha,25-triol + NAD+ <=> 7alpha,25-Dihydroxy-4-cholesten-3-one + NADH + H+ (R08723, EC 1.1.1.181). Catalysed by cholest-5-ene-3beta,7alpha-diol 3beta-dehydrogenase: HSD3B7.
  Cholesterol => Cholest-5-ene-3beta,26-diol. Cholesterol + Oxygen + 2 H+ + 2 Reduced adrenal ferredoxin <=> Cholest-5-ene-3beta,26-diol + H2O + 2 Oxidized adrenal ferredoxin (R08505, EC 1.14.15.15). Catalysed by cholestanetriol 26-monooxygenase: CYP27A1.
  Cholest-5-ene-3beta,26-diol => 7alpha,27-Dihydroxycholesterol. Cholest-5-ene-3beta,26-diol + [Reduced NADPH---hemoprotein reductase] + Oxygen <=> 7alpha,27-Dihydroxycholesterol + [Oxidized NADPH---hemoprotein reductase] + H2O (R07372, EC 1.14.14.23, 1.14.14.29). Catalysed by cholesterol 7alpha-monooxygenase: CYP7A1; 25/26-hydroxycholesterol 7alpha-hydroxylase: CYP7B1.
  7alpha,27-Dihydroxycholesterol => 7alpha,26-Dihydroxy-4-cholesten-3-one. 7alpha,27-Dihydroxycholesterol + NAD+ <=> 7alpha,26-Dihydroxy-4-cholesten-3-one + NADH + H+ (R08724, EC 1.1.1.181). Catalysed by cholest-5-ene-3beta,7alpha-diol 3beta-dehydrogenase: HSD3B7.
  3beta-Hydroxy-5-cholestenoate => 3beta,7alpha-Dihydroxy-5-cholestenoate. 3beta-Hydroxy-5-cholestenoate + Oxygen + NADPH + H+ <=> 3beta,7alpha-Dihydroxy-5-cholestenoate + NADP+ + H2O (R08727, EC 1.14.14.29). Catalysed by 25/26-hydroxycholesterol 7alpha-hydroxylase: CYP7B1.
  3beta,7alpha-Dihydroxy-5-cholestenoate => 7alpha-Hydroxy-3-oxo-4-cholestenoate. 3beta,7alpha-Dihydroxy-5-cholestenoate + NAD+ <=> 7alpha-Hydroxy-3-oxo-4-cholestenoate + NADH + H+ (R08728, EC 1.1.1.181). Catalysed by cholest-5-ene-3beta,7alpha-diol 3beta-dehydrogenase: HSD3B7.
  3alpha,7alpha-Dihydroxy-5beta-cholestane => 3alpha,7alpha,12alpha-Trihydroxy-5beta-cholestane. 3alpha,7alpha-Dihydroxy-5beta-cholestane + [Reduced NADPH---hemoprotein reductase] + Oxygen <=> 3alpha,7alpha,12alpha-Trihydroxy-5beta-cholestane + [Oxidized NADPH---hemoprotein reductase] + H2O (R07204, EC 1.14.14.139). Catalysed by sterol 12-alpha-hydroxylase: CYP8B1.
  Glycine + Chenodeoxycholoyl-CoA => Glycochenodeoxycholate. Chenodeoxycholoyl-CoA + Glycine <=> Glycochenodeoxycholate + CoA (R08744, EC 2.3.1.65). Catalysed by bile acid-CoA:amino acid N-acyltransferase: BAAT.
  Chenodeoxycholate => Chenodeoxycholoyl-CoA. Chenodeoxycholoyl-CoA + AMP + Diphosphate <=> Chenodeoxycholate + CoA + ATP (R08743, EC 6.2.1.7). Catalysed by solute carrier family 27 (fatty acid transporter), member 5: SLC27A5.
  Taurine + Chenodeoxycholoyl-CoA => Taurochenodeoxycholate. Chenodeoxycholoyl-CoA + Taurine <=> Taurochenodeoxycholate + CoA (R08745, EC 2.3.1.65). Catalysed by bile acid-CoA:amino acid N-acyltransferase: BAAT.

Compounds on the reference map, across all species:
Glycine; Cholesterol; Taurine; Cholic acid; 3alpha,7alpha,12alpha-Trihydroxy-5beta-cholestan-26-al; Choloyl-CoA; Glycocholate; Chenodeoxycholate; 7alpha-Hydroxycholesterol; 3alpha,7alpha-Dihydroxy-5beta-cholestanate; 3alpha,7alpha,12alpha-Trihydroxy-5beta-cholestanoate; Taurocholate; Chenodeoxycholoyl-CoA; 3alpha,7alpha,26-Trihydroxy-5beta-cholestane; 3alpha,7alpha-Dihydroxy-5beta-cholestan-26-al; 3alpha,7alpha,12alpha,26-Tetrahydroxy-5beta-cholestane; (24E)-3alpha,7alpha-Dihydroxy-5beta-cholest-24-enoyl-CoA; (24R,25R)-3alpha,7alpha,24-Trihydroxy-5beta-cholestanoyl-CoA; 3alpha,7alpha-Dihydroxy-5beta-24-oxocholestanoyl-CoA; 7alpha-Hydroxy-5beta-cholestan-3-one; 3alpha,7alpha-Dihydroxy-5beta-cholestane; 7alpha,12alpha-Dihydroxy-5beta-cholestan-3-one; 3alpha,7alpha,12alpha-Trihydroxy-5beta-cholestane; 7alpha-Hydroxycholest-4-en-3-one; (24E)-3alpha,7alpha,12alpha-Trihydroxy-5beta-cholest-24-enoyl-CoA; Taurochenodeoxycholate; Glycochenodeoxycholate; 3alpha,7alpha,12alpha-Trihydroxy-5beta-24-oxocholestanoyl-CoA; 5beta-Cyprinolsulfate; 7alpha,27-Dihydroxycholesterol; Cerebrosterol; (24S)-Cholest-5-ene-3beta,7alpha,24-triol; 25-Hydroxycholesterol; Cholest-5-ene-3beta,7alpha,25-triol; Cholest-5-ene-3beta,26-diol; (25R)-3alpha,7alpha,12alpha-Trihydroxy-5beta-cholestan-26-oyl-CoA; (24R,25R)-3alpha,7alpha,12alpha,24-Tetrahydroxy-5beta-cholestanoyl-CoA; 7alpha,24-Dihydroxy-4-cholesten-3-one; 7alpha,25-Dihydroxy-4-cholesten-3-one; 3beta-Hydroxy-5-cholestenoate; 3beta,7alpha-Dihydroxy-5-cholestenoate; 7alpha,26-Dihydroxy-4-cholesten-3-one; 7alpha-Hydroxy-3-oxo-4-cholestenoate; 4-Cholesten-7alpha,12alpha-diol-3-one; (25S)-3alpha,7alpha,12alpha-Trihydroxy-5beta-cholestan-26-oyl-CoA; (25R)-3alpha,7alpha-Dihydroxy-5beta-cholestanoyl-CoA; (25S)-3alpha,7alpha-Dihydroxy-5beta-cholestanoyl-CoA

Modules complete in this genome:
  Bile acid biosynthesis, cholesterol => cholate/chenodeoxycholate (M00104)
  Conjugated bile acid biosynthesis, cholate => taurocholate/glycocholate (M00106)
  beta-Oxidation, peroxisome, tri/dihydroxycholestanoyl-CoA => choloyl/chenodeoxycholoyl-CoA (M00862)

Related pathways:
  Steroid biosynthesis
